# Phosphonate and phosphinate metabolism - Gracilinanus agilis (agile gracile opossum)
KEGG pathway gas00440
Organism: Gracilinanus agilis (agile gracile opossum) (Eukaryotes > Animals > Mammals > Didelphimorphia)
Derived from the reference map by orthology, which does not show that the pathway is active here.
Class: Metabolism > Metabolism of other amino acids

## Reactions
- 2-Aminoethylphosphonate => CMP-2-aminoethylphosphonate. CTP + 2-Aminoethylphosphonate <=> Diphosphate + CMP-2-aminoethylphosphonate (R04247, EC 2.7.7.14). Catalysed by ethanolamine-phosphate cytidylyltransferase: PCYT2 (123243972).
- CMP-2-aminoethylphosphonate => Diacylglyceryl-2-aminoethylphosphonate. CMP-2-aminoethylphosphonate + 1,2-Diacyl-sn-glycerol <=> CMP + Diacylglyceryl-2-aminoethylphosphonate (R04920, EC 2.7.8.1). Catalysed by ethanolaminephosphotransferase: SELENOI (123234999); choline/ethanolamine phosphotransferase: CEPT1 (123246713).
- N-Trimethyl-2-aminoethylphosphonate => CMP-N-trimethyl-2-aminoethylphosphonate. CTP + N-Trimethyl-2-aminoethylphosphonate <=> Diphosphate + CMP-N-trimethyl-2-aminoethylphosphonate (R02590, EC 2.7.7.15). Catalysed by choline-phosphate cytidylyltransferase: PCYT1B (123239546), PCYT1A (123242336).
- CMP-N-trimethyl-2-aminoethylphosphonate => Diacylglyceryl-N-trimethyl-2-aminoethylphosphonate. CMP-N-trimethyl-2-aminoethylphosphonate + 1,2-Diacyl-sn-glycerol <=> CMP + Diacylglyceryl-N-trimethyl-2-aminoethylphosphonate (R04922, EC 2.7.8.2). Catalysed by diacylglycerol cholinephosphotransferase: CHPT1 (123250112), 123254885; choline/ethanolamine phosphotransferase: CEPT1.
